Stress response
Organism: Caenorhabditis elegans
Source: Armingol 2022

Ligand -> receptor pairs (+ joins subunits):
1. hsp-1 -> mrp-6 (membrane-bound; Heat shock Protein to ABCC4; putative based on literature)
2. hsp-1 -> let-23 (membrane-bound; Heat shock Protein to EGF-R; putative based on literature)
3. hsp-1 -> lrp-1 (membrane-bound; Heat shock Protein to Low density lipoprotein receptor; putative based on literature)
4. hsp-1 -> amph-1 (membrane-bound; Heat shock Protein to BIN1; putative based on literature)
5. hsp-1 -> F14B4.1 (membrane-bound; Heat shock Protein to Wnt-Receptor; putative based on literature)

Ligand-side genes: hsp-1 (Heat shock protein hsp-1)
Receptor genes: F14B4.1; amph-1; let-23 (Receptor tyrosine-protein kinase let-23); lrp-1 (Low-density lipoprotein receptor-related protein); mrp-6